Xanthomonas citri pv. vignicola CFBP7112
========================================

Carbohydrate-active enzymes of this genome, by CAZy family (locus or protein name [GenBank protein]).
Taxonomy ID: 473426
Lineage: cellular organisms; Bacteria; Pseudomonadati; Pseudomonadota; Gammaproteobacteria; Lysobacterales; Lysobacteraceae; Xanthomonas; Xanthomonas citri group; Xanthomonas citri
Glycoside Hydrolases (GH) in 93 proteins; GlycosylTransferases (GT) in 49 proteins; Polysaccharide Lyases (PL) in 7 proteins; Carbohydrate Esterases (CE) in 6 proteins; Carbohydrate-Binding Modules (CBM) in 16 proteins

GH1
  XcvCFBP7112P_18955 [ASK98032.1]
GH2
  XcvCFBP7112P_21570 [ASK98466.1]
  XcvCFBP7112P_07230 [ASK96073.1]
  XcvCFBP7112P_03815 [ASK95502.1]
  XcvCFBP7112P_16725 [ASK97651.1]
  XcvCFBP7112P_15735 [ASK97488.1]
GH3
  XcvCFBP7112P_19540 [ASK98134.1]
  XcvCFBP7112P_07970 [ASK98708.1]
  XcvCFBP7112P_15740 [ASK97489.1]
  XcvCFBP7112P_07385 [ASK96101.1]
  XcvCFBP7112P_09695 [ASK96498.1]
  XcvCFBP7112P_21475 [ASK98451.1]
GH4
  XcvCFBP7112P_15765 [ASK97492.1]
GH5
  XcvCFBP7112P_01850 [ASK95188.1]
  XcvCFBP7112P_00155 [ASK94936.1]
  XcvCFBP7112P_00165 [ASK94938.1]
  XcvCFBP7112P_00150 [ASK94935.1]
GH5+CBM63
  XcvCFBP7112P_03245 [ASK95408.1]
GH6
  XcvCFBP7112P_03250 [ASK95409.1]
GH8
  XcvCFBP7112P_17790 [ASK97831.1]
GH9
  XcvCFBP7112P_13080 [ASK97044.1]
GH10
  XcvCFBP7112P_21590 [ASK98469.1]
  XcvCFBP7112P_21565 [ASK98465.1]
GH13
  XcvCFBP7112P_04285 [ASK95587.1]
  XcvCFBP7112P_02290 (TreY) [ASK95261.1]
  XcvCFBP7112P_00805 [ASK95022.1]
  XcvCFBP7112P_13480 [ASK97111.1]
  XcvCFBP7112P_17665 [ASK97811.1]
GH15
  XcvCFBP7112P_20635 [ASK98316.1]
  XcvCFBP7112P_16425 [ASK97604.1]
GH16
  XcvCFBP7112P_06995 [ASK96034.1]
GH18
  XcvCFBP7112P_15725 [ASK97487.1]
GH19
  XcvCFBP7112P_05785 [ASK95838.1]
GH23
  XcvCFBP7112P_12755 [ASK96990.1]
  XcvCFBP7112P_18045 [ASK97872.1]
GH23+CBM50
  XcvCFBP7112P_05920 [ASK95859.1]
  XcvCFBP7112P_13970 [ASK97195.1]
GH28
  XcvCFBP7112P_03580 [ASK95461.1]
  XcvCFBP7112P_12445 [ASK96936.1]
GH29
  XcvCFBP7112P_07220 [ASK96071.1]
  XcvCFBP7112P_15720 [ASK97486.1]
GH30
  XcvCFBP7112P_04980 [ASK95707.1]
  XcvCFBP7112P_06385 [ASK95934.1]
GH31
  XcvCFBP7112P_09590 [ASK98739.1]
GH33
  XcvCFBP7112P_15805 [ASK97499.1]
GH35
  XcvCFBP7112P_15750 [ASK97490.1]
  XcvCFBP7112P_15780 [ASK98838.1]
  XcvCFBP7112P_13195 [ASK97060.1]
GH37
  XcvCFBP7112P_03280 (TreA) [ASK95413.1]
GH39
  XcvCFBP7112P_20500 [ASK98293.1]
GH43
  XcvCFBP7112P_21610 [ASK98473.1]
GH43+CBM91
  XcvCFBP7112P_00860 [ASK95031.1]
  XcvCFBP7112P_21470 [ASK98938.1]
  XcvCFBP7112P_06940 [ASK96024.1]
GH51
  XcvCFBP7112P_07000 [ASK96035.1]
GH53
  XcvCFBP7112P_07235 [ASK96074.1]
  XcvCFBP7112P_03060 [ASK95384.1]
GH67
  XcvCFBP7112P_21455 [ASK98448.1]
GH73
  XcvCFBP7112P_10710 (FlgJ) [ASK96662.1]
GH77
  XcvCFBP7112P_02285 [ASK95260.1]
GH84
  XcvCFBP7112P_19840 [ASK98183.1]
GH89
  XcvCFBP7112P_03820 [ASK95503.1]
GH92
  XcvCFBP7112P_17545 [ASK97789.1]
  XcvCFBP7112P_06400 [ASK95936.1]
  XcvCFBP7112P_15775 [ASK97494.1]
  XcvCFBP7112P_22145 [ASK98550.1]
GH94
  XcvCFBP7112P_21285 [ASK98418.1]
GH95
  XcvCFBP7112P_09595 [ASK96480.1]
GH97
  XcvCFBP7112P_16730 [ASK97652.1]
  XcvCFBP7112P_03140 [ASK95394.1]
GH98+CBM35
  XcvCFBP7112P_04400 [ASK95607.1]
GH103
  XcvCFBP7112P_22345 [ASK98966.1]
  XcvCFBP7112P_21790 [ASK98497.1]
  XcvCFBP7112P_03585 (MltB) [ASK95462.1]
GH108
  XcvCFBP7112P_08725 [ASK96340.1]
GH113
  XcvCFBP7112P_17825 [ASK97836.1]
GH115
  XcvCFBP7112P_21280 [ASK98417.1]
GH125
  XcvCFBP7112P_15770 [ASK97493.1]
GH144
  XcvCFBP7112P_12145 [ASK96883.1]
GH146
  XcvCFBP7112P_13140 [ASK97052.1]
GH158
  XcvCFBP7112P_04250 [ASK95580.1]
GH186
  XcvCFBP7112P_21730 [ASK98941.1]
GHnc
  XcvCFBP7112P_02220 [ASK95251.1]
  XcvCFBP7112P_13555 [ASK97121.1]
  XcvCFBP7112P_18405 [ASK97937.1]
  XcvCFBP7112P_06120 [ASK95893.1]
  XcvCFBP7112P_03590 [ASK95463.1]
GT1
  XcvCFBP7112P_13330 [ASK97084.1]
  XcvCFBP7112P_19805 [ASK98177.1]
GT2
  XcvCFBP7112P_18195 [ASK97900.1]
  XcvCFBP7112P_03365 [ASK95423.1]
  XcvCFBP7112P_19745 [ASK98168.1]
  XcvCFBP7112P_09160 [ASK96410.1]
  XcvCFBP7112P_20665 [ASK98322.1]
  XcvCFBP7112P_09810 (PgaC) [ASK96516.1]
  XcvCFBP7112P_19200 [ASK98073.1]
  XcvCFBP7112P_18185 [ASK97898.1]
  XcvCFBP7112P_18800 [ASK98009.1]
  XcvCFBP7112P_17835 [ASK97838.1]
  XcvCFBP7112P_17800 [ASK97832.1]
  XcvCFBP7112P_15590 [ASK97462.1]
  XcvCFBP7112P_11430 [ASK96774.1]
  XcvCFBP7112P_17845 [ASK97839.1]
  XcvCFBP7112P_13340 [ASK97085.1]
GT2+GT2
  XcvCFBP7112P_10600 [ASK96640.1]
GT2+GTnc
  XcvCFBP7112P_15905 [ASK97519.1]
GT4
  XcvCFBP7112P_09190 [ASK96416.1]
  XcvCFBP7112P_17505 [ASK97785.1]
  XcvCFBP7112P_09195 [ASK96417.1]
  XcvCFBP7112P_05515 [ASK95797.1]
  XcvCFBP7112P_18945 [ASK98030.1]
  XcvCFBP7112P_13395 [ASK97096.1]
GT4+GT4+GT4
  XcvCFBP7112P_18215 [ASK97904.1]
GT5
  XcvCFBP7112P_02270 [ASK95257.1]
GT9
  XcvCFBP7112P_05960 [ASK95866.1]
GT19
  XcvCFBP7112P_07775 [ASK96172.1]
GT20
  XcvCFBP7112P_16430 (OtsA) [ASK97605.1]
GT25
  XcvCFBP7112P_01130 [ASK95078.1]
GT26
  XcvCFBP7112P_13370 [ASK97091.1]
GT28
  XcvCFBP7112P_04185 (MurG) [ASK95567.1]
GT30
  XcvCFBP7112P_17485 [ASK97782.1]
GT32
  XcvCFBP7112P_13055 [ASK97041.1]
GT41
  XcvCFBP7112P_05025 [ASK95716.1]
GT51
  XcvCFBP7112P_15595 [ASK97463.1]
  XcvCFBP7112P_17055 [ASK97709.1]
  XcvCFBP7112P_15900 (MrcB) [ASK97518.1]
  XcvCFBP7112P_06210 (PbpC) [ASK95906.1]
GT70
  XcvCFBP7112P_13380 [ASK97093.1]
GT94
  XcvCFBP7112P_13390 [ASK97095.1]
GT119
  XcvCFBP7112P_04180 (FtsW) [ASK95566.1]
  XcvCFBP7112P_03575 [ASK95460.1]
GT121
  XcvCFBP7112P_19205 [ASK98074.1]
  XcvCFBP7112P_17500 [ASK97784.1]
GTnc
  XcvCFBP7112P_03945 [ASK95525.1]
  XcvCFBP7112P_17875 [ASK97844.1]
PL1
  XcvCFBP7112P_15290 [ASK97418.1]
  XcvCFBP7112P_12435 (fragment) [ASK96934.1]
  XcvCFBP7112P_18050 [ASK97873.1]
PL3
  XcvCFBP7112P_02115 (fragment) [ASK98616.1]
PL4
  XcvCFBP7112P_17745 [ASK97823.1]
PL9
  XcvCFBP7112P_22740 [ASK99020.1]
  XcvCFBP7112P_22560 [ASK98990.1]
CE4+GH153
  XcvCFBP7112P_09815 (PgaB) [ASK96517.1]
CE9
  XcvCFBP7112P_03850 (NagA) [ASK95508.1]
CE11
  XcvCFBP7112P_04215 [ASK95573.1]
CE12
  XcvCFBP7112P_00895 [ASK95036.1]
CE20
  XcvCFBP7112P_09580 [ASK98737.1]
  XcvCFBP7112P_21460 [ASK98449.1]
CBM32
  XcvCFBP7112P_12125 [ASK96879.1]
CBM48+GH13
  XcvCFBP7112P_00815 [ASK95023.1]
  XcvCFBP7112P_02275 [ASK95258.1]
  XcvCFBP7112P_02280 (TreZ) [ASK95259.1]
  XcvCFBP7112P_16570 (GlgX) [ASK97626.1]
  XcvCFBP7112P_02300 (GlgX) [ASK95263.1]
CBM50
  XcvCFBP7112P_09340 [ASK98735.1]
  XcvCFBP7112P_19405 [ASK98110.1]
  XcvCFBP7112P_19230 [ASK98079.1]